Organism: Helianthus annuus
Source: MapMan bin assignment (PLAZA 5.0)

Arsenate reductase (2):
HanXRQChr02g0051701 HanXRQChr13g0400861

Arsenate reductase (4):
HanXRQChr13g0414631, HanXRQChr14g0441831, HanXRQChr16g0531631, HanXRQChr17g0553951

Glutathione-mediated detoxification (5):
HanXRQChr04g0111271, HanXRQChr06g0172491, HanXRQChr07g0197851, HanXRQChr13g0399791, HanXRQChr14g0460801

Vacuolar sequestration (5):
HanXRQChr04g0113891, HanXRQChr01g0005531, HanXRQChr04g0113541, HanXRQChr15g0481501, HanXRQChr15g0481521

MapMan bin: External stimuli response > toxic compounds > arsenic
Identifier: 26.7.2
Parent bin: External stimuli response > toxic compounds
Child terms with annotated genes: External stimuli response > toxic compounds > arsenic > arsenate reductase (ACR2) (2); External stimuli response > toxic compounds > arsenic > arsenate reductase (HAC) (4); External stimuli response > toxic compounds > arsenic > glutathione-mediated detoxification (5); External stimuli response > toxic compounds > arsenic > vacuolar sequestration (5)
